Non-phosphorylated Entner-Doudoroff pathway in Hoyosella subflava DQS3-9A1

Genome GCF_000214175.1 (Actinomycetota); 10 of 11 orthologous groups present.

- Gdh, Glucose 1-dehydrogenase (COG1063; EC 1.1.1.47): AS9A_RS05040 (WP_013805844.1, 348 aa), AS9A_RS06840 (WP_013806216.1, 392 aa), AS9A_RS17640 (WP_013808469.1, 341 aa), AS9A_RS17810 (WP_041452162.1, 331 aa), AS9A_RS20280 (WP_013809022.1, 348 aa), AS9A_RS21030 (WP_041452338.1, 332 aa)
  (1) D-glucose + NADP(+) = D-glucono-1,5-lactone + NADPH + H(+). (2) D-glucose + NAD(+) = D-glucono-1,5-lactone + NADH + H(+)
- Gld, Glucose 1-dehydrogenase (COG2303; EC 1.1.5.9): AS9A_RS03520 (WP_013805524.1, 575 aa), AS9A_RS04905 (WP_013805813.1, 529 aa), AS9A_RS05610 (WP_013805958.1, 543 aa), AS9A_RS10840 (WP_013807039.1, 582 aa), AS9A_RS11485 (WP_013807179.1, 586 aa), AS9A_RS11890 (WP_013807265.1, 552 aa), AS9A_RS12990 (WP_013807497.1, 527 aa), AS9A_RS19255 (WP_013808812.1, 572 aa), AS9A_RS21075 (WP_013809189.1, 586 aa)
  a quinone + D-glucose = D-glucono-1,5-lactone + a quinol
- Gnl, Gluconolactonase (COG3386; EC 3.1.1.17): AS9A_RS12820 (WP_013807460.1, 306 aa)
  D-glucono-1,5-lactone + H2O = D-gluconate + H(+)
- GntK, Gluconate kinase (COG3265; EC 2.7.1.12): AS9A_RS16710 (WP_041451167.1, 183 aa)
  D-gluconate + ATP = 6-phospho-D-gluconate + ADP + H(+)
- GntF, Gluconate kinase (COG1070; EC 2.7.1.12): AS9A_RS13890 (WP_013807681.1, 486 aa), AS9A_RS13895 (WP_013807682.1, 502 aa), AS9A_RS21040 (WP_041452339.1, 466 aa)
  D-gluconate + ATP = 6-phospho-D-gluconate + ADP + H(+)
- Gad, Gluconate dehydratase (COG4948; EC 4.2.1.39): AS9A_RS01860 (WP_013805193.1, 328 aa)
  D-gluconate = 2-dehydro-3-deoxy-D-gluconate + H2O
- CutA, Glyceraldehyde dehydrogenase large chain (COG1529; EC 1.2.99.8): AS9A_RS20045 (WP_148262641.1, 876 aa)
  D-glyceraldehyde + A + H2O = (R)-glycerate + AH2 + H(+)
- CutB, Glyceraldehyde dehydrogenase medium chain (COG1319; EC 1.2.99.8): AS9A_RS20050 (WP_013808974.1, 266 aa)
  D-glyceraldehyde + A + H2O = (R)-glycerate + AH2 + H(+)
- CutC, Glyceraldehyde dehydrogenase small chain (COG2080; EC 1.2.99.8): AS9A_RS20045 (WP_148262641.1, 876 aa)
  D-glyceraldehyde + A + H2O = (R)-glycerate + AH2 + H(+)
- GarK, Glycerate 2-kinase (COG1929; EC 2.7.1.165): AS9A_RS06570 (WP_013806159.1, 376 aa)
  (R)-glycerate + ATP = (2R)-2-phosphoglycerate + ADP + H(+)
Not found in this genome: GckA (COG2379)
